AMP biosynthesis via de novo pathway in Sporisorium graminicola

Class: Purine metabolism. Proteins placed by automatic annotation (unreviewed entries).

Sub-pathway: AMP from IMP
Step 1 of 2: adenylosuccinate synthase (EC 6.3.4.4). Genes: EX895_001281 (A0A4U7KYY3)
  IMP + L-aspartate + GTP = N(6)-(1,2-dicarboxyethyl)-AMP + GDP + phosphate + 2 H(+) [RHEA:15753]
Step 2 of 2: adenylosuccinate lyase (EC 4.3.2.2). Genes: EX895_004811 (A0A4U7KPU2)
  N(6)-(1,2-dicarboxyethyl)-AMP = fumarate + AMP [RHEA:16853]
  (2S)-2-[5-amino-1-(5-phospho-beta-D-ribosyl)imidazole-4-carboxamido]succinate = 5-amino-1-(5-phospho-beta-D-ribosyl)imidazole-4-carboxamide + fumarate [RHEA:23920]
